L-arginine degradation via ADI pathway in Virgibacillus pantothenticus

Class: Amino-acid degradation. Proteins placed by automatic annotation (unreviewed entries).

Sub-pathway: carbamoyl phosphate from L-arginine
Step 1 of 2: arginine deiminase (EC 3.5.3.6). Genes: arcA (AFK71_13040, A0A0L0QMC8)
  L-arginine + H2O = L-citrulline + NH4(+) [RHEA:19597]
